One subsystem of Gut microbiome atlas model msp_0764, a genome-scale metabolic model of unclassified Alistipes (metagenomic species pangenome msp_0764): 41 reactions.
The model file names no subsystems; reactions are grouped by the subsystem or pathway that their identifiers have in BiGG, VMH, KEGG or MetaCyc, so a group may be only a fragment of its pathway.

- H2O + CMP => Phosphate + H+ + Cytidine in the cytosol. Cytidine-5'-monophosphate phosphohydrolase (EC 3.1.3.5, 3.1.3.5), no gene assigned.
- ATP + Cytidine => ADP + CMP in the cytosol. ATP:cytidine 5'-phosphotransferase (EC 2.7.1.48), no gene assigned.
- UTP + Cytidine => UDP + CMP in the cytosol. UTP:cytidine 5'-phosphotransferase (EC 2.7.1.48), no gene assigned.
- GTP + Cytidine => GDP + CMP in the cytosol. GTP:cytidine 5'-phosphotransferase (EC 2.7.1.48), no gene assigned.
- ITP + Cytidine => CMP + IDP in the cytosol. ITP:cytidine 5'-phosphotransferase (EC 2.7.1.48), no gene assigned.
- H2O + H+ + Cytidine => NH3 + Uridine in the cytosol. Cytidine aminohydrolase (EC 3.5.4.5), no gene assigned.
- ATP + Uridine => ADP + UMP in the cytosol. ATP:uridine 5'-phosphotransferase (EC 2.7.1.48), no gene assigned.
- ATP + UMP <=> ADP + UDP in the cytosol. ATP:nucleoside-phosphate phosphotransferase (EC 2.7.4.4, 2.7.4.14, 2.7.4.22, 2.7.4.-), no gene assigned.
- H2O + UMP => Phosphate + H+ + Uridine in the cytosol. Uridine 5'-monophosphate phosphohydrolase (EC 3.1.3.5, 3.1.3.5), no gene assigned.
- UTP + Uridine => UDP + UMP in the cytosol. UTP:uridine 5'-phosphotransferase (EC 2.7.1.48), no gene assigned.
- H+ + Orotidylic acid <=> CO2 + UMP in the cytosol. Orotidine-5'-phosphate carboxy-lyase (EC 4.1.1.23), no gene assigned.
- GTP + Uridine => GDP + UMP in the cytosol. GTP:uridine 5'-phosphotransferase (EC 2.7.1.48), no gene assigned.
- ITP + Uridine => IDP + UMP in the cytosol. ITP:uridine 5'-phosphotransferase (EC 2.7.1.48), no gene assigned.
- Phosphate + H+ + Uridine <=> Uracil + Ribose 1-phosphate in the cytosol. Uridine:orthophosphate ribosyltransferase (EC 2.4.2.2, 2.4.2.3), no gene assigned.
- Uracil + PRPP => PPi + UMP in the cytosol. UMP:pyrophosphate phosphoribosyltransferase (EC 2.4.2.9), no gene assigned.
- Phosphate + H+ + Deoxyuridine <=> Uracil + deoxyribose-1-phosphate in the cytosol. deoxyuridine:orthophosphate 2-deoxy-D-ribosyltransferase (EC 2.4.2.1, 2.4.2.4, 2.4.2.23, 2.4.2.2), no gene assigned.
- dGTP + Uridine => UMP + dGDP in the cytosol. dGTP:uridine 5'-phosphotransferase (EC 2.7.1.48), no gene assigned.
- Uridine + dUTP => UMP + dUDP in the cytosol. dUTP:uridine 5'-phosphotransferase (EC 2.7.1.48), no gene assigned.
- ATP + dUMP <=> ADP + dUDP in the cytosol. ATP:dTMP phosphotransferase (EC 2.7.4.4, 2.7.4.9), no gene assigned.
- dGTP + Cytidine => CMP + dGDP in the cytosol. dGTP:cytidine 5'-phosphotransferase (EC 2.7.1.48), no gene assigned.
- dUTP + Cytidine => CMP + dUDP in the cytosol. dUTP:cytidine 5'-phosphotransferase (EC 2.7.1.48), no gene assigned.
- ATP + CMP <=> ADP + CDP in the cytosol. ATP:CMP phosphotransferase (EC 2.7.4.14), no gene assigned.
- ATP + NH3 + UTP <=> ADP + Phosphate + CTP + 2 H+ in the cytosol. UTP:ammonia ligase(ADP-forming) (EC 6.3.4.2), no gene assigned.
- H2O + ATP + L-Glutamine + UTP => ADP + Phosphate + L-Glutamate + CTP + 2 H+ in the cytosol. UTP:ammonia ligase(ADP-forming) (EC 6.3.4.2), no gene assigned.
- H2O + 2 ATP + L-Glutamine + H2CO3 => 2 ADP + Phosphate + L-Glutamate + H+ + Carbamoylphosphate in the cytosol. Carbon-dioxide:L-glutamine amido-ligase (ADP-forming, (EC 6.3.5.5), no gene assigned.
- L-Aspartate + Carbamoylphosphate => Phosphate + 2 H+ + N-Carbamoyl-L-aspartate in the cytosol. Carbamoyl-phosphate:L-aspartate carbamoyltransferase (EC 2.1.3.2), no gene assigned.
- H2O + S-Dihydroorotate <=> H+ + N-Carbamoyl-L-aspartate in the cytosol. (S)-Dihydroorotate amidohydrolase (EC 3.5.2.3), no gene assigned.
- ATP + dTMP <=> ADP + dTDP in the cytosol. ATP:dTMP phosphotransferase (EC 2.7.4.12, 2.7.4.9), no gene assigned.
- H2O + H+ + Deoxycytidine => NH3 + Deoxyuridine in the cytosol. Deoxycytidine aminohydrolase (EC 3.5.4.14, 3.5.4.5), no gene assigned.
- ATP + Deoxyuridine => ADP + dUMP in the cytosol. ATP:deoxyuridine 5'-phosphotransferase (EC 2.7.1.21), no gene assigned.
- H2O + dUMP => Phosphate + H+ + Deoxyuridine in the cytosol. 5'-nucleotidase (dUMP) (EC 3.1.3.5, 3.1.3.5), no gene assigned.
- H2O + 2',3'-Cyclic UMP => 3'-UMP in the cytosol. 2',3'-Cyclic UMP 3'-nucleotidohydrolase (EC 3.1.4.16), no gene assigned.
- H2O + 3'-UMP => Phosphate + H+ + Uridine in the cytosol. Uridine 3'-monophosphate phosphohydrolase (EC 3.1.3.6), no gene assigned.
- H2O + 2',3'-Cyclic CMP => 3'-CMP in the cytosol. 2',3'-Cyclic CMP 3'-nucleotidohydrolase (EC 3.1.4.16), no gene assigned.
- H2O + 3'-CMP => Phosphate + H+ + Cytidine in the cytosol. Cytidine 3'-phosphate phosphohydrolase (EC 3.1.3.6), no gene assigned.
- UTP + trdrd => H2O + dUTP + trdox in the cytosol. Ribonucleotide reductase: UTP (EC 1.17.4.2), no gene assigned.
- H2O + dUTP => PPi + dUMP in the cytosol. dUTP nucleotidohydrolase (EC 3.6.1.19, 3.6.1.23), no gene assigned.
- NADP + trdrd => NADPH + H+ + trdox in the cytosol. TRDR (EC 1.6.4.5, 1.8.1.9), no gene assigned.
- UDP + trdrd => H2O + dUDP + trdox in the cytosol. 2'-Deoxyuridine 5'-diphosphate:oxidized-thioredoxin (EC 1.17.4.1), no gene assigned.
- S-Dihydroorotate + Chinone => Orotate + Quinol in the cytosol. (S)-dihydroorotate:quinone oxidoreductase (EC 1.3.5.2), no gene assigned.
- PRPP + Orotate => PPi + Orotidylic acid in the cytosol. Orotidine-5'-phosphate:pyrophosphate phosphoribosyltransferase (EC 2.4.2.10), no gene assigned.

Subsystem: Pyrimidine metabolism